Telo2
Organism: Mus musculus (translated from human by orthology)
Evidence: text mining, prediction, high-throughput screens or automatic expansion of pathway diagrams; not curated as such by hand
Identifier: Q9DC40
Protein name: Telomere length regulation protein TEL2 homolog

Text-mined or predicted regulation:
1. Transcription factors without a cited paper, each regulates transcription of Telo2: Ctcf, Egr1, Ets1, Foxa1, Tfap2c [PAZAR, DoRothEA confidence D]; E2f4 [ARACNe-GTEx, PAZAR, DoRothEA confidence D]; Mbd2, Srebf2 [ReMap, DoRothEA confidence D]